A KEGG organism pathway
Organism: Streptomyces changanensis (Prokaryotes > Bacteria > Actinomycetota > Streptomyces)
The steps and any description are KEGG's general ones. This genome's genes are matched to them by orthology.

[Reaction sequence 1]
1. D-Glucose 1-phosphate => dTDP-glucose. dTTP + D-Glucose 1-phosphate <=> Diphosphate + dTDP-glucose (R02328, EC 2.7.7.24). Catalysed by glucose-1-phosphate thymidylyltransferase: NRO40_11180, rfbA (NRO40_12735).
2. dTDP-glucose => dTDP-4-oxo-6-deoxy-D-glucose. dTDP-glucose <=> dTDP-4-oxo-6-deoxy-D-glucose + H2O (R06513, EC 4.2.1.46). Catalysed by dTDP-glucose 4,6-dehydratase: NRO40_01865, rfbB (NRO40_11185), rfbB (NRO40_12730).
3. dTDP-4-oxo-6-deoxy-D-glucose <=> dTDP-4-dehydro-beta-L-rhamnose (R06514, EC 5.1.3.13). Catalysed by dTDP-4-dehydrorhamnose 3,5-epimerase: NRO40_11195.
4. dTDP-4-dehydro-beta-L-rhamnose => dTDP-L-rhamnose. dTDP-L-rhamnose + NADP+ <=> dTDP-4-dehydro-beta-L-rhamnose + NADPH + H+ (R02777, EC 1.1.1.133). Catalysed by dTDP-4-dehydrorhamnose reductase: rfbD (NRO40_11190), NRO40_29930.

[Reaction sequence 2]
1. GDP-mannose => GDP-4-dehydro-6-deoxy-D-mannose. GDP-mannose <=> GDP-4-dehydro-6-deoxy-D-mannose + H2O (R00888, EC 4.2.1.47). Catalysed by GDPmannose 4,6-dehydratase: gmd (NRO40_11665).
2. GDP-4-dehydro-6-deoxy-D-mannose => GDP-L-fucose. GDP-L-fucose + NADP+ <=> GDP-4-dehydro-6-deoxy-D-mannose + NADPH + H+ (R05692, EC 1.1.1.271). Catalysed by GDP-L-fucose synthase: NRO40_11670.

[Further reactions]
* UDP-glucose => UDP-glucuronate. UDP-glucose + H2O + 2 NAD+ <=> UDP-glucuronate + 2 NADH + 2 H+ (R00286, EC 1.1.1.22). Catalysed by UDPglucose 6-dehydrogenase: NRO40_11570.
* UDP-N-acetyl-alpha-D-glucosamine => UDP-N-acetyl-2-amino-2-deoxy-D-glucuronate. UDP-N-acetyl-alpha-D-glucosamine + 2 NAD+ + H2O <=> UDP-N-acetyl-2-amino-2-deoxy-D-glucuronate + 2 NADH + 2 H+ (R00421, EC 1.1.1.136). Catalysed by UDP-N-acetyl-D-glucosamine dehydrogenase: NRO40_18240.
* UDP-2-acetamido-3-amino-2,3-dideoxy-alpha-D-glucuronate => UDP-2,3-diacetamido-2,3-dideoxy-alpha-D-glucuronate. Acetyl-CoA + UDP-2-acetamido-3-amino-2,3-dideoxy-alpha-D-glucuronate <=> CoA + UDP-2,3-diacetamido-2,3-dideoxy-alpha-D-glucuronate (R10100, EC 2.3.1.201). Catalysed by UDP-2-acetamido-3-amino-2,3-dideoxy-glucuronate N-acetyltransferase: NRO40_09345.
* GDP-4-dehydro-6-deoxy-D-mannose => GDP-4-amino-4,6-dideoxy-alpha-D-mannose. GDP-4-amino-4,6-dideoxy-alpha-D-mannose + 2-Oxoglutarate <=> GDP-4-dehydro-6-deoxy-D-mannose + L-Glutamate (R10460, EC 2.6.1.102). Catalysed by perosamine synthetase: NRO40_03000.
* UDP-N-acetyl-alpha-D-glucosamine <=> UDP-N-acetyl-D-mannosamine (R00420, EC 5.1.3.14). Catalysed by UDP-N-acetylglucosamine 2-epimerase (non-hydrolysing): wecB (NRO40_09370).
* D-Glucose 1-phosphate <=> UDP-glucose. UTP + D-Glucose 1-phosphate <=> Diphosphate + UDP-glucose (R00289, EC 2.7.7.9). Catalysed by UTP--glucose-1-phosphate uridylyltransferase: galU (NRO40_12405).
* N-Acetyl-alpha-D-glucosamine 1-phosphate => UDP-N-acetyl-alpha-D-glucosamine. UTP + N-Acetyl-alpha-D-glucosamine 1-phosphate <=> Diphosphate + UDP-N-acetyl-alpha-D-glucosamine (R00416, EC 2.7.7.23). Catalysed by bifunctional UDP-N-acetylglucosamine pyrophosphorylase / glucosamine-1-phosphate N-acetyltransferase: glmU (NRO40_12030).

[Other genes on the map]
* galE (NRO40_09380): UDP-glucose 4-epimerase GalE [K01784; EC 5.1.3.2]
* galE (NRO40_12095): UDP-glucose 4-epimerase GalE [K01784; EC 5.1.3.2]
* NRO40_17070: NAD-dependent epimerase/dehydratase family protein [K01784; EC 5.1.3.2]
* manA (NRO40_11355): mannose-6-phosphate isomerase, class I [K01809; EC 5.3.1.8]
* manA (NRO40_23050): mannose-6-phosphate isomerase, class I [K01809; EC 5.3.1.8]
* NRO40_11375: phosphomannomutase/phosphoglucomutase [K01840; EC 5.4.2.8]
* NRO40_18870: phospho-sugar mutase [K01840; EC 5.4.2.8]

The pathway described above: O-Antigen nucleotide sugar biosynthesis - Streptomyces changanensis
KEGG pathway schg00541
Class: Metabolism > Glycan biosynthesis and metabolism

[Modules complete in this genome]
* dTDP-L-Rha biosynthesis, Glc-1P => dTDP-L-Rha (M00793)
* GDP-L-Fuc biosynthesis, GDP-Man => GDP-L-Fuc (M01016)
* GDP-D-Rha4N biosynthesis, Fru-6P => GDP-D-Rha4N (M01006)
